Organism: Helicobacter pylori 26695, genome GCF_000307795.1 (Campylobacterota); 9 of 16 orthologous groups of one pathway present.

- RsmA, 16S rRNA A1518 and A1519 N6-dimethyltransferase RsmA/KsgA/DIM1 (COG0030; EC 2.1.1.182): C694_RS07365 (WP_000259453.1, 271 aa)
- RsmD, 16S rRNA G966 N2-methylase RsmD (COG0742; EC 2.1.1.171): C694_RS04120 (WP_001132760.1, 200 aa)
- RsmE, 16S rRNA U1498 N3-methylase RsmE (COG1385; EC 2.1.1.193): C694_RS01920 (WP_001213204.1, 226 aa)
- RsmG, 16S rRNA G527 N7-methylase RsmG (COG0357; EC 2.1.1.170): C694_RS05465 (WP_001068828.1, 178 aa)
- RmsH, 16S rRNA C1402 N4-methylase RsmH (COG0275; EC 2.1.1.199): C694_RS03605 (WP_001155571.1, 308 aa)
- RsmI, 16S rRNA C1402 (ribose-2'-O) methylase RsmI (COG0313; EC 2.1.1.198): C694_RS02860 (WP_000965287.1, 287 aa)
- RimM, 16S rRNA maturation factor RimM (COG0806): C694_RS05915 (WP_000254337.1, 184 aa)
- RsuA, 16S rRNA U516 or 23S rRNA U2605 pseudouridylate synthase RsuA (COG1187; EC 5.4.99.19): C694_RS07520 (WP_000398405.1, 262 aa)
- YbeY, 16S rRNA maturation RNase YbeY (COG0319): C694_RS05970 (WP_000889553.1, 140 aa)
Not found in this genome: RsmB (COG0144), RsmC (COG2813), IMP4 (COG2136), Nop10 (COG2260), Tsr3 (COG2042), GAR1 (COG3277), RlmE (COG0293)

Pathway or system: 16S rRNA modification.
